L-lysine biosynthesis via DAP pathway in Pedobacter chinensis

Class: Amino-acid biosynthesis. Proteins placed by automatic annotation (unreviewed entries).

Sub-pathway: (S)-tetrahydrodipicolinate from L-aspartate
Step 1 of 4: aspartate kinase (EC 2.7.2.4). Genes: DU508_04010 (A0A369Q5B6), DU508_01970 (A0A369Q624)
  L-aspartate + ATP = 4-phospho-L-aspartate + ADP [RHEA:23776]
Step 1 of 4: aspartate kinase (EC 2.7.2.4); homoserine dehydrogenase (EC 1.1.1.3). Genes: DU508_08650 (A0A369Q2H9)
  L-aspartate + ATP = 4-phospho-L-aspartate + ADP [RHEA:23776]
  L-homoserine + NADP(+) = L-aspartate 4-semialdehyde + NADPH + H(+) [RHEA:15761]
  L-homoserine + NAD(+) = L-aspartate 4-semialdehyde + NADH + H(+) [RHEA:15757]
Step 2 of 4: aspartate-semialdehyde dehydrogenase (EC 1.2.1.11). Genes: asd (DU508_18225, A0A369PS53)
  L-aspartate 4-semialdehyde + phosphate + NADP(+) = 4-phospho-L-aspartate + NADPH + H(+) [RHEA:24284]
Step 3 of 4: 4-hydroxy-tetrahydrodipicolinate synthase (EC 4.3.3.7). Genes: dapA (DU508_11665, A0A369PZZ0)
  L-aspartate 4-semialdehyde + pyruvate = (2S,4S)-4-hydroxy-2,3,4,5-tetrahydrodipicolinate + H2O + H(+) [RHEA:34171]
Step 4 of 4: 4-hydroxy-tetrahydrodipicolinate reductase (EC 1.17.1.8). Genes: dapB (DU508_18455, A0A369PRH8)
  (S)-2,3,4,5-tetrahydrodipicolinate + NADP(+) + H2O = (2S,4S)-4-hydroxy-2,3,4,5-tetrahydrodipicolinate + NADPH + H(+) [RHEA:35331]
  (S)-2,3,4,5-tetrahydrodipicolinate + NAD(+) + H2O = (2S,4S)-4-hydroxy-2,3,4,5-tetrahydrodipicolinate + NADH + H(+) [RHEA:35323]

Sub-pathway: DL-2,6-diaminopimelate from LL-2,6-diaminopimelate
Step 1 of 1: diaminopimelate epimerase (EC 5.1.1.7). Genes: dapF (DU508_08235, A0A369Q1P3)
  (2S,6S)-2,6-diaminopimelate = meso-2,6-diaminopimelate [RHEA:15393]

Sub-pathway: L-lysine from DL-2,6-diaminopimelate
Step 1 of 1: diaminopimelate decarboxylase (EC 4.1.1.20). Genes: lysA (DU508_01955, A0A369Q3X9)
  meso-2,6-diaminopimelate + H(+) = L-lysine + CO2 [RHEA:15101]
